Oxidative Phosphorylation in Actinoplanes friuliensis DSM 7358
Subsystem of EMBL GEMs Actinoplanes friuliensis DSM 7358, a genome-scale metabolic model of Actinoplanes friuliensis DSM 7358. It holds 17 reactions and 30 genes.
The model file names no subsystems; reactions are grouped by the subsystem or pathway that their identifiers have in BiGG, VMH, KEGG or MetaCyc, so a group may be only a fragment of its pathway.

reaction | equation | compartment | EC | gene rule | PMID
Glucose dehydrogenase (ubiquinone-8 as acceptor) (periplasm) | Ubiquinone-8 [cytosol] + D-Glucose [periplasm] + H2O [periplasm] → Ubiquinol-8 [cytosol] + D-Gluconate [periplasm] + H+ [periplasm] | several | - | WP_023560296.1 or WP_023560697.1 or WP_041841292.1 | -
L-Lactate dehydrogenase (ubiquinone) | L-Lactate + Ubiquinone-8 → Pyruvate + Ubiquinol-8 | cytosol | 1.1.2.3 | WP_041840511.1 or (WP_023357889.1 and WP_023357890.1 and WP_041841736.1) | -
Pyruvate oxidase | H2O + Pyruvate + Ubiquinone-8 → Acetate + CO2 + Ubiquinol-8 | cytosol | - | WP_023361177.1 | -
L-Lactate dehydrogenase (menaquinone) | L-Lactate + Menaquinone 8 → Menaquinol 8 + Pyruvate | cytosol | 1.1.2.3 | WP_041840511.1 or (WP_023357889.1 and WP_023357890.1 and WP_041841736.1) | -
NADH dehydrogenase (menaquinone-8 & 0 protons) | H+ + Menaquinone 8 + NADH → Menaquinol 8 + NAD+ | cytosol | - | WP_023363546.1 or WP_023561622.1 or WP_041841819.1 | -
NADH dehydrogenase (ubiquinone-8 ) | H+ + NADH + Ubiquinone-8 → NAD+ + Ubiquinol-8 | cytosol | - | WP_023361883.1 or WP_023363546.1 or WP_041841819.1 | -
NADPH Quinone Reductase (Ubiquinone-8) | H+ + NADPH + Ubiquinone-8 → NADP+ + Ubiquinol-8 | cytosol | - | WP_023361185.1 or WP_023560546.1 | -
NADPH Quinone Reductase (Menaquinone-8) | H+ + Menaquinone 8 + NADPH → Menaquinol 8 + NADP+ | cytosol | - | WP_023561622.1 | -
NAD transhydrogenase | NAD+ + NADPH → NADH + NADP+ | cytosol | 1.6.1.3 | WP_023357464.1 | -
Nitrate reductase (Ubiquinol-8) (periplasm) | 2 H+ [cytosol] + Nitrate [cytosol] + Ubiquinol-8 [cytosol] → H2O [cytosol] + Nitrite [cytosol] + Ubiquinone-8 [cytosol] + 2 H+ [periplasm] | several | - | - | -
Nitrite Reductase (NADH) | 5 H+ + 3 NADH + Nitrite → 2 H2O + 3 NAD+ + Ammonium | cytosol | 1.7.1.4 | WP_023362386.1 and WP_023362387.1 | -
QRr | H+ + NADPH + Ubiquinone → NADP+ + Ubiquinol | cytosol | - | WP_023563047.1 | -
Tetrathionate Dehydrogenase ubiquinone 8  periplasm | Ubiquinol-8 [cytosol] + Tetrathionate [periplasm] → Ubiquinone-8 [cytosol] + 2 H+ [periplasm] + 2 Thiosulfate [periplasm] | several | - | - | -
Thiosulfate Dehydrogenase ubiquinone 8  periplasm | Ubiquinol-8 [cytosol] + 2 H+ [periplasm] + Thiosulfate [periplasm] → 2 H+ [cytosol] + Ubiquinone-8 [cytosol] + Hydrogen sulfide [periplasm] + Sulfite [periplasm] | several | - | - | -
Thioredoxin reductase (NADPH) | H+ + NADPH + Oxidized thioredoxin → NADP+ + Reduced thioredoxin | cytosol | 1.8.1.9 | WP_023363701.1 or WP_023561240.1 or WP_023562585.1 or WP_023563170.1 or WP_041840717.1 | -
CYO1a | 2 H+ [cytosol] + 2 Ferricytochrome c [cytosol] + Ubiquinol [cytosol] → 2 H+ [extracellular space] + 2 Ferrocytochrome c C42H53FeN8O6S2 [cytosol] + Ubiquinone [cytosol] | several | - | WP_023359793.1 and WP_023359795.1 and WP_023359797.1 | -
CYO1b | 0.5 O2 + 2 Ferrocytochrome c C42H53FeN8O6S2 → H2O + 2 Ferricytochrome c | cytosol | - | WP_023359791.1 and WP_023361195.1 and WP_052359674.1 and WP_084298361.1 | -

Genes: WP_023359793.1, WP_023359795.1, WP_023359797.1, WP_023359791.1, WP_023361195.1, WP_052359674.1, WP_084298361.1, WP_023560296.1, WP_023560697.1, WP_041841292.1, WP_041840511.1, WP_023357889.1, WP_023357890.1, WP_041841736.1, WP_023363546.1, WP_023561622.1, WP_041841819.1, WP_023361883.1, WP_023361185.1, WP_023560546.1, WP_023357464.1, WP_023362386.1, WP_023362387.1, WP_023361177.1, WP_023563047.1, WP_023363701.1, WP_023561240.1, WP_023562585.1, WP_023563170.1, WP_041840717.1